Carbohydrate-active enzymes of one genome, by CAZy family (locus or protein name [GenBank protein]).
Glycoside Hydrolases (GH) in 157 proteins; GlycosylTransferases (GT) in 72 proteins; Polysaccharide Lyases (PL) in 27 proteins; Carbohydrate Esterases (CE) in 15 proteins; Carbohydrate-Binding Modules (CBM) in 31 proteins

GH1
  QLS71_011865 [XBL13021.1]
GH2
  QLS71_004835 [XBL15347.1]
  QLS71_009450 [XBL12564.1]
  QLS71_001460 [XBL14696.1]
  QLS71_001310 [XBL14666.1]
  QLS71_009040 [XBL16144.1]
  QLS71_001405 [XBL14685.1]
  QLS71_009010 [XBL16138.1]
  QLS71_001495 [XBL14703.1]
  QLS71_002355 [XBL14870.1]
  QLS71_001705 (GalB) [XBL14743.1]
  QLS71_009575 [XBL12589.1]
  QLS71_009440 [XBL12562.1]
  QLS71_001485 [XBL14701.1]
  QLS71_002335 [XBL14866.1]
GH2+CBM57+CBM97
  QLS71_009570 [XBL12588.1]
GH2+CBMnc
  QLS71_013555 [XBL13344.1]
GH3
  QLS71_001680 [XBL14738.1]
  QLS71_015680 [XBL13751.1]
  QLS71_007455 (BglX) [XBL15843.1]
  QLS71_001285 [XBL14661.1]
  QLS71_013530 (BglX) [XBL13341.1]
  QLS71_004875 (BglX) [XBL16224.1]
  QLS71_009325 [XBL16201.1]
  QLS71_000600 [XBL14537.1]
GH5
  QLS71_009320 [XBL16200.1]
  QLS71_015960 [XBL13806.1]
GH10
  QLS71_001655 [XBL14735.1]
  QLS71_001565 [XBL14717.1]
GH10+CBM4
  QLS71_001640 [XBL14732.1]
GH13
  QLS71_002235 [XBL14846.1]
  QLS71_004050 [XBL15194.1]
  QLS71_002230 [XBL14845.1]
GH16
  QLS71_007450 [XBL15842.1]
  QLS71_002350 [XBL14869.1]
GH20
  QLS71_002815 [XBL14955.1]
  QLS71_001300 [XBL14664.1]
  QLS71_002805 [XBL14953.1]
GH23
  QLS71_001995 [XBL14799.1]
GH23+CBM50+CBM50
  QLS71_006935 [XBL15744.1]
GH28
  QLS71_009260 [XBL16188.1]
  QLS71_009150 [XBL16166.1]
  QLS71_008975 [XBL16131.1]
  QLS71_009295 [XBL16195.1]
  QLS71_009125 [XBL16161.1]
  QLS71_005025 [XBL15379.1]
  QLS71_009055 [XBL16147.1]
  QLS71_012155 [XBL13078.1]
  QLS71_009520 [XBL12578.1]
  QLS71_001410 [XBL14686.1]
  QLS71_009370 [XBL12548.1]
GH29
  QLS71_001295 [XBL14663.1]
  QLS71_009305 [XBL16197.1]
  QLS71_007850 [XBL15918.1]
GH29+CBM32
  QLS71_001360 [XBL14676.1]
GH31
  QLS71_009405 [XBL12555.1]
  QLS71_007160 [XBL15787.1]
  QLS71_002940 [XBL14980.1]
  QLS71_009330 [XBL16202.1]
GH32
  QLS71_017520 [XBL14104.1]
GH33
  QLS71_009560 [XBL12586.1]
GH35
  QLS71_009015 [XBL16139.1]
GH39
  QLS71_009315 [XBL16199.1]
GH42
  QLS71_009310 [XBL16198.1]
  QLS71_014435 [XBL13509.1]
GH43
  QLS71_008950 [XBL16126.1]
  QLS71_000675 [XBL14552.1]
  QLS71_004695 [XBL15319.1]
  QLS71_002340 [XBL14867.1]
  QLS71_002325 [XBL14864.1]
  QLS71_001455 [XBL14695.1]
  QLS71_017070 [XBL14019.1]
  QLS71_001645 [XBL14733.1]
  QLS71_009525 [XBL12579.1]
  QLS71_013540 [XBL13343.1]
  QLS71_002085 [XBL14817.1]
GH43+CBM32
  QLS71_014430 [XBL13508.1]
GH43+CBM91
  QLS71_001700 [XBL14742.1]
  QLS71_009265 [XBL16189.1]
  QLS71_009130 [XBL16162.1]
  QLS71_012165 [XBL16267.1]
GH43+GH43
  QLS71_002330 [XBL14865.1]
GH51
  QLS71_007580 [XBL15866.1]
GH63
  QLS71_005410 [XBL15454.1]
GH65
  QLS71_002245 [XBL14848.1]
GH67
  QLS71_001675 [XBL16211.1]
GH73+CBM50+CBM50
  QLS71_010260 [XBL12723.1]
GH78
  QLS71_009535 [XBL12581.1]
  QLS71_000695 [XBL14556.1]
  QLS71_000690 [XBL14555.1]
  QLS71_000725 [XBL14562.1]
  QLS71_009435 [XBL12561.1]
  QLS71_009555 [XBL12585.1]
GH88
  QLS71_012175 [XBL13081.1]
  QLS71_002360 [XBL14871.1]
GH89
  QLS71_001400 [XBL14684.1]
GH92
  QLS71_001290 [XBL14662.1]
  QLS71_000655 [XBL14548.1]
  QLS71_000670 [XBL14551.1]
  QLS71_000740 [XBL14565.1]
  QLS71_001425 [XBL14689.1]
  QLS71_000685 [XBL14554.1]
  QLS71_000665 [XBL14550.1]
  QLS71_000650 [XBL14547.1]
  QLS71_001340 [XBL14672.1]
  QLS71_000680 [XBL14553.1]
  QLS71_001430 [XBL14690.1]
GH95
  QLS71_004605 [XBL15302.1]
  QLS71_009545 [XBL12583.1]
GH97
  QLS71_013535 [XBL13342.1]
  QLS71_012145 [XBL13076.1]
  QLS71_014425 [XBL13507.1]
  QLS71_002240 [XBL14847.1]
GH105
  QLS71_009065 [XBL16149.1]
  QLS71_002345 [XBL14868.1]
  QLS71_008955 [XBL16127.1]
  QLS71_014410 [XBL13504.1]
  QLS71_009140 [XBL16164.1]
  QLS71_008945 [XBL16125.1]
  QLS71_018920 [XBL14368.1]
  QLS71_009135 [XBL16163.1]
GH106
  QLS71_008960 [XBL16128.1]
  QLS71_009455 [XBL12565.1]
GH113
  QLS71_009830 [XBL12638.1]
GH115
  QLS71_001390 [XBL14682.1]
  QLS71_001660 [XBL14736.1]
  QLS71_001465 [XBL14697.1]
  QLS71_009020 [XBL16140.1]
GH117
  QLS71_009075 [XBL16151.1]
GH125
  QLS71_000745 [XBL14566.1]
GH127
  QLS71_009475 [XBL12569.1]
  QLS71_014495 [XBL13520.1]
GH128
  QLS71_002305 [XBL14860.1]
GH130
  QLS71_001330 [XBL14670.1]
  QLS71_004070 [XBL15198.1]
  QLS71_000870 [XBL14590.1]
GH137
  QLS71_009445 [XBL12563.1]
GH138
  QLS71_009565 [XBL12587.1]
GH139
  QLS71_009465 [XBL12567.1]
GH140
  QLS71_009515 [XBL12577.1]
  QLS71_018900 [XBL14364.1]
  QLS71_018915 [XBL14367.1]
GH141
  QLS71_009400 [XBL12554.1]
GH142
  QLS71_009550 [XBL12584.1]
GH143
  QLS71_009530 [XBL12580.1]
  QLS71_001305 [XBL14665.1]
GH144
  QLS71_013515 [XBL13338.1]
  QLS71_013520 [XBL13339.1]
GH146
  QLS71_014450 [XBL13512.1]
GH154
  QLS71_002320 [XBL14863.1]
  QLS71_001445 [XBL14693.1]
GH171
  QLS71_012545 [XBL13152.1]
GH175
  QLS71_009270 [XBL16190.1]
GHnc
  QLS71_011050 [XBL12865.1]
  QLS71_002080 [XBL14816.1]
GT1
  QLS71_011860 [XBL13020.1]
GT2
  QLS71_013050 [XBL13246.1]
  QLS71_010050 [XBL12681.1]
  QLS71_009845 [XBL12641.1]
  QLS71_013065 [XBL13249.1]
  QLS71_013040 [XBL13244.1]
  QLS71_013105 [XBL13257.1]
  QLS71_013025 [XBL13241.1]
  QLS71_006770 [XBL15714.1]
  QLS71_002050 [XBL14810.1]
  QLS71_013305 [XBL13296.1]
  QLS71_012495 [XBL13142.1]
  QLS71_019095 [XBL14401.1]
  QLS71_013015 [XBL13239.1]
  QLS71_013060 [XBL13248.1]
  QLS71_001800 [XBL14761.1]
  QLS71_013045 [XBL13245.1]
  QLS71_008285 [XBL16004.1]
  QLS71_016850 [XBL13976.1]
  QLS71_013035 [XBL13243.1]
  QLS71_018095 [XBL14213.1]
  QLS71_013070 [XBL13250.1]
  QLS71_016815 [XBL13969.1]
  QLS71_013120 [XBL13260.1]
  QLS71_009815 [XBL12635.1]
  QLS71_016820 [XBL13970.1]
  QLS71_005300 [XBL15433.1]
  QLS71_016865 [XBL13979.1]
  QLS71_012490 [XBL13141.1]
  QLS71_009810 [XBL12634.1]
  QLS71_012845 [XBL13206.1]
GT4
  QLS71_013100 [XBL13256.1]
  QLS71_000865 [XBL14589.1]
  QLS71_011055 [XBL12866.1]
  QLS71_000305 [XBL14479.1]
  QLS71_013020 [XBL13240.1]
  QLS71_006795 [XBL15716.1]
  QLS71_015685 (BshA) [XBL13752.1]
  QLS71_013000 [XBL13236.1]
  QLS71_013130 [XBL13262.1]
  QLS71_002660 [XBL14925.1]
  QLS71_006805 [XBL15718.1]
  QLS71_013135 [XBL13263.1]
  QLS71_016885 [XBL13983.1]
  QLS71_013145 [XBL13265.1]
  QLS71_012485 [XBL13140.1]
  QLS71_000315 [XBL14481.1]
  QLS71_016825 [XBL13971.1]
  QLS71_016830 [XBL13972.1]
GT5
  QLS71_005900 (fragment) [XBL15548.1]
  QLS71_007175 [XBL15790.1]
GT9
  QLS71_000300 [XBL14478.1]
  QLS71_006735 [XBL15707.1]
  QLS71_015955 [XBL13805.1]
GT14
  QLS71_016855 [XBL13977.1]
GT19
  QLS71_010470 (LpxB) [XBL12756.1]
GT28
  QLS71_010545 (MurG) [XBL12769.1]
GT30
  QLS71_004830 [XBL15346.1]
GT51
  QLS71_006535 [XBL15668.1]
  QLS71_005755 [XBL15520.1]
  QLS71_007255 (MtgA) [XBL15805.1]
  QLS71_007695 (PbpC) [XBL15887.1]
GT118
  QLS71_006820 [XBL15721.1]
GT119
  QLS71_004290 (RodA) [XBL15240.1]
  QLS71_010540 [XBL12768.1]
GTnc
  QLS71_013115 [XBL13259.1]
  QLS71_013075 [XBL13251.1]
  QLS71_005250 [XBL15423.1]
  QLS71_003650 [XBL15117.1]
  QLS71_017875 [XBL14169.1]
  QLS71_011400 [XBL12935.1]
  QLS71_006850 (PseG) [XBL15727.1]
PL1
  QLS71_018865 [XBL14357.1]
  QLS71_017365 [XBL14074.1]
  QLS71_018880 [XBL14360.1]
  QLS71_018845 [XBL14353.1]
  QLS71_018875 [XBL14359.1]
  QLS71_014400 [XBL13502.1]
  QLS71_009505 [XBL12575.1]
  QLS71_018870 [XBL14358.1]
  QLS71_009160 [XBL16168.1]
  QLS71_009470 [XBL12568.1]
  QLS71_009495 [XBL12573.1]
  QLS71_007845 [XBL15917.1]
PL1+CBM60+CBM35
  QLS71_000795 [XBL14576.1]
PL1+CE8
  QLS71_009155 [XBL16167.1]
PL6
  QLS71_014250 [XBL13474.1]
  QLS71_014270 [XBL13478.1]
PL7
  QLS71_014300 [XBL16278.1]
PL10
  QLS71_018840 (PelA) [XBL14352.1]
  QLS71_009255 [XBL16187.1]
  QLS71_009085 (PelA) [XBL16153.1]
  QLS71_018830 (PelA) [XBL14350.1]
PL10+CBM35+CBM35
  QLS71_018800 (PelA) [XBL14344.1]
PL12
  QLS71_014255 [XBL13475.1]
PL17
  QLS71_014275 [XBL13479.1]
PL22
  QLS71_008965 [XBL16129.1]
PL40
  QLS71_012150 [XBL13077.1]
PL42
  QLS71_002365 [XBL14872.1]
CE4
  QLS71_008715 (fragment) [XBL16087.1]
CE8
  QLS71_009280 [XBL16192.1]
  QLS71_009090 [XBL16154.1]
  QLS71_018855 [XBL14355.1]
CE9
  QLS71_002860 (NagA) [XBL14964.1]
CE11
  QLS71_016650 [XBL13937.1]
CE12
  QLS71_009045 [XBL16145.1]
  QLS71_009290 [XBL16194.1]
CE12+CE12
  QLS71_009025 [XBL16141.1]
CE14
  QLS71_018510 (Bshb1) [XBL14290.1]
CE19
  QLS71_009540 [XBL12582.1]
CE20
  QLS71_009460 [XBL12566.1]
  QLS71_001685 [XBL14739.1]
  QLS71_009300 [XBL16196.1]
CBM13
  QLS71_002935 [XBL14979.1]
  QLS71_001450 [XBL14694.1]
CBM32
  QLS71_000635 [XBL14544.1]
  QLS71_000715 [XBL14560.1]
  QLS71_016530 [XBL13915.1]
CBM48+GH13
  QLS71_007165 (GlgB) [XBL15788.1]
CBM50
  QLS71_015750 [XBL13765.1]
CBM50+CBM50+CBM50
  QLS71_017425 [XBL14086.1]
CBM96
  QLS71_002830 [XBL14958.1]
CBM98
  QLS71_002280 [XBL14855.1]
CBM98+CBM48+GH13
  QLS71_002290 [XBL14857.1]
CBM102+CBM102+CBM102
  QLS71_007440 [XBL15840.1]
CBM103
  QLS71_007445 [XBL15841.1]
CBMnc
  QLS71_001325 [XBL14669.1]
  QLS71_003030 [XBL14998.1]

Together, these records describe Mariniflexile litorale KMM 9835.